One subsystem of AGORA2 Eggerthellaceae bacterium AT8, a genome-scale metabolic model of Eggerthellaceae bacterium AT8, version 2.01: 64 reactions and 43 genes.

1. 1,2 diacylglycerol transport (extracellular to cytoplasm, n-C18:0)
   1,2-Diacyl-sn-glycerol (dioctadecanoyl, n-C18:0) [extracellular space] → 1,2-Diacyl-sn-glycerol (dioctadecanoyl, n-C18:0) [cytosol]

2. Acetate Reversible Transport via Proton Symport
   Acetate [extracellular space] + H+ [extracellular space] ⇌ Acetate [cytosol] + H+ [cytosol]

3. arsenobetaine transport in via proton symport
   Arsenobetaine [extracellular space] + H+ [extracellular space] ⇌ Arsenobetaine [cytosol] + H+ [cytosol]
   Genes: BN3270_RS02280

4. L-asparagine reversible transport via proton symport
   L-asparagine [extracellular space] + H+ [extracellular space] ⇌ L-asparagine [cytosol] + H+ [cytosol]

5. L-aspartate reversible transport via proton symport
   L-aspartate [extracellular space] + H+ [extracellular space] ⇌ L-aspartate [cytosol] + H+ [cytosol]
   Genes: BN3270_RS01130 or BN3270_RS01995

6. Biotin transport via ABC system
   ATP [cytosol] + Biotin [extracellular space] + H2O [cytosol] → ADP [cytosol] + Biotin [cytosol] + H+ [cytosol] + phosphate [cytosol]
   Genes: BN3270_RS00340

7. Calcium transport via proton antiport, irreversible
   calcium(2+) [extracellular space] + H+ [cytosol] → calcium(2+) [cytosol] + H+ [extracellular space]

8. cadmium transport out via ABC system, EC 3.6.3.3, 3.6.3.46
   ATP [cytosol] + Cadmium [cytosol] + H2O [cytosol] → ADP [cytosol] + Cadmium [extracellular space] + H+ [cytosol] + phosphate [cytosol]
   Genes: BN3270_RS03430 or BN3270_RS04725 or BN3270_RS07130

9. Chloride/proton antiport
   2 Chloride [extracellular space] + H+ [cytosol] ⇌ 2 Chloride [cytosol] + H+ [extracellular space]

10. CO2 Transporter via Diffusion
   CO2 [extracellular space] ⇌ CO2 [cytosol]

11. cobalt transport in/out via permease (no H+)
   Co2+ [cytosol] ⇌ Co2+ [extracellular space]
   Genes: BN3270_RS03310 or BN3270_RS02005

12. L-cysteine reversible transport via proton symport
   L-cysteine [extracellular space] + H+ [extracellular space] ⇌ L-cysteine [cytosol] + H+ [cytosol]

13. Transport of Iron (Fe2+)
   Fe2+ [extracellular space] → Fe2+ [cytosol]
   Genes: BN3270_RS04180 or BN3270_RS04135

14. iron (III) transport via ABC system, EC 3.6.3.30
   ATP [cytosol] + Fe3+ [extracellular space] + H2O [cytosol] → ADP [cytosol] + Fe3+ [cytosol] + H+ [cytosol] + phosphate [cytosol]

15. Folate Transport via Proton Symport
   Folate [extracellular space] + H+ [extracellular space] ⇌ Folate [cytosol] + H+ [cytosol]

16. formate transport in via proton symport
   Formate [extracellular space] + H+ [extracellular space] ⇌ Formate [cytosol] + H+ [cytosol]
   Genes: BN3270_RS04430

17. D-glucose transport via PEP:Pyr PTS
   D-glucose [extracellular space] + Phosphoenolpyruvate [cytosol] → D-Glucose 6-phosphate [cytosol] + Pyruvate [cytosol]

18. L-glutamate transport via proton symport, reversible
   L-glutamate [extracellular space] + H+ [extracellular space] ⇌ L-glutamate [cytosol] + H+ [cytosol]
   Genes: BN3270_RS01995 or BN3270_RS01130

19. Glycine betaine transport via proton symport, reversible
   glycine betaine [extracellular space] + H+ [extracellular space] ⇌ glycine betaine [cytosol] + H+ [cytosol]
   Genes: BN3270_RS02280

20. glutathione transport
   Reduced glutathione [extracellular space] → Reduced glutathione [cytosol]

21. H2O Transport via Diffusion
   H2O [extracellular space] ⇌ H2O [cytosol]

22. Heme transport via ABC system, EC 3.6.3.41
   ATP [cytosol] + H2O [cytosol] + Protoheme [extracellular space] → ADP [cytosol] + H+ [cytosol] + Protoheme [cytosol] + phosphate [cytosol]
   Genes: BN3270_RS08420 or BN3270_RS08425 or BN3270_RS08415

23. Mercury (Hg+2) ABC transporter
   ATP [cytosol] + H2O [cytosol] + Hg2+ [cytosol] → ADP [cytosol] + H+ [cytosol] + Hg2+ [extracellular space] + phosphate [cytosol]
   Genes: BN3270_RS03430 or BN3270_RS04725 or BN3270_RS07130

24. L-histidine reversible transport via proton symport
   H+ [extracellular space] + L-histidine [extracellular space] ⇌ H+ [cytosol] + L-histidine [cytosol]

25. L-isoleucine reversible transport via proton symport
   H+ [extracellular space] + L-isoleucine [extracellular space] ⇌ H+ [cytosol] + L-isoleucine [cytosol]

26. potassium transport via uniport reversible (facilitated diffusion)
   potassium [extracellular space] ⇌ potassium [cytosol]

27. Zinc transport out via antiport
   H+ [extracellular space] + potassium [extracellular space] + Zinc [cytosol] ⇌ H+ [cytosol] + potassium [cytosol] + Zinc [extracellular space]

28. potassium irreversible transport  via proton symport
   H+ [extracellular space] + potassium [extracellular space] → H+ [cytosol] + potassium [cytosol]
   Genes: BN3270_RS02385 or (BN3270_RS02145 or BN3270_RS02150)

29. L-Lactate Reversible Transport via Proton Symport
   H+ [extracellular space] + L-lactate [extracellular space] ⇌ H+ [cytosol] + L-lactate [cytosol]
   Genes: BN3270_RS03235

30. D-methionine transport via ABC system
   ATP [cytosol] + H2O [cytosol] + D-Methionine [extracellular space] → ADP [cytosol] + H+ [cytosol] + D-Methionine [cytosol] + phosphate [cytosol]
   Genes: (BN3270_RS04540 or BN3270_RS05040) and BN3270_RS04530

31. L-methionine S-oxide transport via ABC system
   ATP [cytosol] + H2O [cytosol] + L-Methionine Sulfoxide [extracellular space] → ADP [cytosol] + H+ [cytosol] + L-Methionine Sulfoxide [cytosol] + phosphate [cytosol]
   Genes: (BN3270_RS04540 or BN3270_RS05040) and BN3270_RS04530

32. L-methionine R-oxide transport via ABC system
   ATP [cytosol] + H2O [cytosol] + L-methionine-R-sulfoxide [extracellular space] → ADP [cytosol] + H+ [cytosol] + L-methionine-R-sulfoxide [cytosol] + phosphate [cytosol]
   Genes: (BN3270_RS04540 or BN3270_RS05040) and BN3270_RS04530

33. L-methionine transport via ABC system
   ATP [cytosol] + H2O [cytosol] + L-methionine [extracellular space] → ADP [cytosol] + H+ [cytosol] + L-methionine [cytosol] + phosphate [cytosol]
   Genes: (BN3270_RS04530 and (BN3270_RS05040 or BN3270_RS04540)) or BN3270_RS04535

34. L-methionine reversible transport via proton symport
   H+ [extracellular space] + L-methionine [extracellular space] ⇌ H+ [cytosol] + L-methionine [cytosol]

35. manganese transport in via proton symport
   H+ [extracellular space] + Mn2+ [extracellular space] → H+ [cytosol] + Mn2+ [cytosol]
   Genes: BN3270_RS04640

36. Sodium Proton Antiporter (H:Na Is 1:1)
   H+ [extracellular space] + Sodium [cytosol] ⇌ H+ [cytosol] + Sodium [extracellular space]
   Genes: BN3270_RS04330 or (BN3270_RS00900 or BN3270_RS05165 or BN3270_RS07120) or (BN3270_RS07120 or BN3270_RS05165 or BN3270_RS00900)

37. Transport of Ammonium ion, EC 3.2.1.18
   Ammonium [extracellular space] ⇌ Ammonium [cytosol]

38. nitrite transport in via proton symport, irreversible
   H+ [extracellular space] + Nitrite [extracellular space] → H+ [cytosol] + Nitrite [cytosol]
   Genes: BN3270_RS03125

39. nitrate transport in via proton symport
   H+ [extracellular space] + Nitrate [extracellular space] → H+ [cytosol] + Nitrate [cytosol]
   Genes: BN3270_RS03125

40. O2 transport in via diffusion
   O2 [extracellular space] → O2 [cytosol]

41. Lead (Pb+2) ABC transporter
   ATP [cytosol] + H2O [cytosol] + Lead [cytosol] → ADP [cytosol] + H+ [cytosol] + Lead [extracellular space] + phosphate [cytosol]
   Genes: BN3270_RS07130 or BN3270_RS04725 or BN3270_RS03430

42. L-phenylalanine reversible transport via proton symport
   H+ [extracellular space] + L-phenylalanine [extracellular space] ⇌ H+ [cytosol] + L-phenylalanine [cytosol]

43. phosphate transport via ABC system, EC 3.6.3.27
   ATP [cytosol] + H2O [cytosol] + phosphate [extracellular space] → ADP [cytosol] + H+ [cytosol] + 2 phosphate [cytosol]
   Genes: (BN3270_RS08265 or BN3270_RS08270) or (BN3270_RS03455 or BN3270_RS02970) or BN3270_RS08260 or BN3270_RS08255 or BN3270_RS08250

44. Transport of Orthophosphate, EC 3.2.1.18
   H+ [extracellular space] + phosphate [extracellular space] ⇌ H+ [cytosol] + phosphate [cytosol]
   Genes: BN3270_RS03080

45. Pantothenate reversible transport via proton symport
   H+ [extracellular space] + (R)-Pantothenate [extracellular space] ⇌ H+ [cytosol] + (R)-Pantothenate [cytosol]

46. Diphosphate export via proton symport
   H+ [cytosol] + Diphosphate [cytosol] → H+ [extracellular space] + Diphosphate [extracellular space]
   Genes: BN3270_RS03080

47. Na+/Proline-L Symporter
   Sodium [extracellular space] + L-proline [extracellular space] → Sodium [cytosol] + L-proline [cytosol]
   Genes: BN3270_RS00905 or BN3270_RS07960

48. putrescine transport in via proton symport
   H+ [extracellular space] + Putrescine [extracellular space] → H+ [cytosol] + Putrescine [cytosol]

49. riboflavin transport in via proton symport reversible
   H+ [extracellular space] + Riboflavin [extracellular space] ⇌ H+ [cytosol] + Riboflavin [cytosol]

50. Siroheme transport via ABC system
   ATP [cytosol] + H2O [cytosol] + Siroheme [extracellular space] → ADP [cytosol] + H+ [cytosol] + phosphate [cytosol] + Siroheme [cytosol]

51. sulfate transport in via proton symport
   H+ [extracellular space] + sulfate [extracellular space] ⇌ H+ [cytosol] + sulfate [cytosol]

52. spermidine transport via ABC system, EC 3.6.3.31
   ATP [cytosol] + H2O [cytosol] + Spermidine [extracellular space] → ADP [cytosol] + H+ [cytosol] + phosphate [cytosol] + Spermidine [cytosol]

53. succinate transport via proton symport
   H+ [extracellular space] + Succinate [extracellular space] ⇌ H+ [cytosol] + Succinate [cytosol]

54. Thymidine Transport in via Proton Symport Reversible
   H+ [extracellular space] + Thymidine [extracellular space] ⇌ H+ [cytosol] + Thymidine [cytosol]

55. Thiamine Transport in via Proton Antiport
   H+ [cytosol] + Thiamin [extracellular space] ⇌ H+ [extracellular space] + Thiamin [cytosol]

56. L-tryptophan reversible transport via proton symport
   H+ [extracellular space] + L-tryptophan [extracellular space] ⇌ H+ [cytosol] + L-tryptophan [cytosol]

57. uracil transport in via proton symport reversible
   H+ [extracellular space] + uracil [extracellular space] ⇌ H+ [cytosol] + uracil [cytosol]
   Genes: BN3270_RS02830

58. L-valine reversible transport via proton symport
   H+ [extracellular space] + L-valine [extracellular space] ⇌ H+ [cytosol] + L-valine [cytosol]

59. Major Facilitator (Mfs) Tcdb:2.A.18.6.3
   L-glutamate [extracellular space] + Sodium [extracellular space] → L-glutamate [cytosol] + Sodium [cytosol]
   Genes: BN3270_RS01130 or BN3270_RS01995

60. Y+Lat2 Utilized Transport
   L-arginine [extracellular space] + Ornithine [cytosol] ⇌ L-arginine [cytosol] + Ornithine [extracellular space]
   Genes: BN3270_RS04980 or BN3270_RS06650 or BN3270_RS02595

61. Copper transport via ABC system, EC 3.6.3.4
   ATP [cytosol] + Cu2+ [extracellular space] + H2O [cytosol] → ADP [cytosol] + Cu2+ [cytosol] + H+ [cytosol] + phosphate [cytosol]
   Genes: BN3270_RS03430 or BN3270_RS04725 or BN3270_RS07130

62. Copper export via ATPase, EC 3.6.3, 3.6.3.4
   ATP [cytosol] + Cu2+ [cytosol] + H2O [cytosol] → ADP [cytosol] + Cu2+ [extracellular space] + H+ [cytosol] + phosphate [cytosol]
   Genes: BN3270_RS03430 or BN3270_RS07130 or BN3270_RS04725

63. magnesium transport via ABC system, EC 3.6.3.2
   ATP [cytosol] + H2O [cytosol] + magnesium [extracellular space] → ADP [cytosol] + H+ [cytosol] + magnesium [cytosol] + phosphate [cytosol]

64. magnesium transport in/out via permease (no H+)
   magnesium [cytosol] ⇌ magnesium [extracellular space]
   Genes: BN3270_RS02005 or BN3270_RS03310

Genes: BN3270_RS02280, BN3270_RS01130, BN3270_RS01995, BN3270_RS00340, BN3270_RS03430, BN3270_RS04725, BN3270_RS07130, BN3270_RS03310, BN3270_RS02005, BN3270_RS04180, BN3270_RS04135, BN3270_RS04430, BN3270_RS08420, BN3270_RS08425, BN3270_RS08415, BN3270_RS02385, BN3270_RS02145, BN3270_RS02150, BN3270_RS03235, BN3270_RS04540, BN3270_RS05040, BN3270_RS04530, BN3270_RS04535, BN3270_RS04640, BN3270_RS04330, BN3270_RS00900, BN3270_RS05165, BN3270_RS07120, BN3270_RS03125, BN3270_RS08265, BN3270_RS08270, BN3270_RS03455, BN3270_RS02970, BN3270_RS08260, BN3270_RS08255, BN3270_RS08250, BN3270_RS03080, BN3270_RS00905, BN3270_RS07960, BN3270_RS02830, BN3270_RS04980, BN3270_RS06650, BN3270_RS02595

Subsystem: Transport, extracellular